Ribosome biogenesis in eukaryotes - Acidithiobacillus ferruginosus
KEGG pathway afer03008
Organism: Acidithiobacillus ferruginosus (Prokaryotes > Bacteria > other Pseudomonadota > Acidithiobacillus)
Genes are placed on KEGG's reference pathway by orthology. The organism may not use every step.
Only part of this genome's gene assignments is listed here.
Class: Genetic Information Processing > Translation

Genes:
rnc (HF292_006365): ribonuclease III [K03685; EC 3.1.26.3]
